Organism: Paenibacillus catalpae. Proteins placed by automatic annotation (unreviewed entries).

Member: dTDP-4-dehydrorhamnose 3,5-epimerase (EC 5.1.3.13). Genes: SAMN05216378_0609 (A0A1I1TNL1), SAMN05216378_2403 (A0A1I1XYA9), SAMN05216378_2763 (A0A1I1YQQ6)
  dTDP-4-dehydro-6-deoxy-alpha-D-glucose = dTDP-4-dehydro-beta-L-rhamnose [RHEA:16969]
Other members. Genes: SAMN05216378_2405 (A0A1I1XYN2), SAMN05216378_2765 (A0A1I1YV39)

Pathway: dTDP-L-rhamnose biosynthesis (carbohydrate biosynthesis) in Paenibacillus catalpae.
